Protein lipoylation via endogenous pathway in Nonomuraea pusilla

Class: Protein modification. Proteins placed by automatic annotation (unreviewed entries).

Sub-pathway: protein N(6)-(lipoyl)lysine from octanoyl-[acyl-carrier-protein]
Step 1 of 2: lipoyl(octanoyl) transferase (EC 2.3.1.181). Genes: lipB (SAMN05660976_01921, A0A1H7N711), lipB (SAMN05660976_05581, A0A1H7ZT13)
  octanoyl-[ACP] + L-lysyl-[protein] = N(6)-octanoyl-L-lysyl-[protein] + holo-[ACP] + H(+) [RHEA:17665]
Step 2 of 2: lipoyl synthase (EC 2.8.1.8). Genes: lipA (SAMN05660976_01919, A0A1H7N5S4)
  [[Fe-S] cluster scaffold protein carrying a second [4Fe-4S](2+) cluster] + N(6)-octanoyl-L-lysyl-[protein] + 2 oxidized [2Fe-2S]-[ferredoxin] + 2 S-adenosyl-L-methionine + 4 H(+) = [[Fe-S] cluster scaffold protein] + N(6)-[(R)-dihydrolipoyl]-L-lysyl-[protein] + 4 Fe(3+) + 2 hydrogen sulfide + 2 5'-deoxyadenosine + 2 L-methionine + 2 reduced [2Fe-2S]-[ferredoxin] [RHEA:16585]
